Organism: Triticum turgidum
Source: MapMan bin assignment (PLAZA 5.0)

Genes assigned to this bin (2):
- TRITD7Bv1G127590
- TRITD7Av1G169710

MapMan bin: RNA processing > pre-mRNA splicing > U2-type-intron-specific major spliceosome > U2 small nuclear ribonucleoprotein particle (snRNP) > pre-mRNA splicing factor (SPF30)
Identifier: 16.2.1.2.6
Parent bin: RNA processing > pre-mRNA splicing > U2-type-intron-specific major spliceosome > U2 small nuclear ribonucleoprotein particle (snRNP)
